Organism: Ceratophyllum demersum
Source: MapMan bin assignment (PLAZA 5.0)

Porphobilinogen synthase (2):
CDE10G0179, CDE10G1335

Porphobilinogen deaminase (3):
CDE02G2123, CDE05G3126, CDE11G0020

Synthase (2):
CDE06G2652 CDE10G0258

MapMan bin: Coenzyme metabolism > tetrapyrrol biosynthesis > uroporphyrinogen III formation
Identifier: 7.12.2
Parent bin: Coenzyme metabolism > tetrapyrrol biosynthesis
Child terms with annotated genes: Coenzyme metabolism > tetrapyrrol biosynthesis > uroporphyrinogen III formation > porphobilinogen synthase (2); Coenzyme metabolism > tetrapyrrol biosynthesis > uroporphyrinogen III formation > porphobilinogen deaminase (3); Coenzyme metabolism > tetrapyrrol biosynthesis > uroporphyrinogen III formation > uroporphyrinogen III synthase (2)
